Protein biosynthesis > organelle machinery > plastidial ribosome > large ribosomal subunit proteome > component psRPL27
Salvia bowleyana, MapMan bin assignment (PLAZA 5.0)

Identifier: 17.7.2.1.23
Parent bin: Protein biosynthesis > organelle machinery > plastidial ribosome > large ribosomal subunit proteome

Genes assigned to this bin (2):
- SalBow4G2955
- SalBow4G0293
